Organism: Fregata magnificens. Proteins placed by automatic annotation (unreviewed entries).

Other members. Genes: Otc (FREMAG_R07876, A0A850VUP9)

Pathway: urea cycle (nitrogen metabolism) in Fregata magnificens.
